Organism: Petunia axillaris
Source: MapMan bin assignment (PLAZA 5.0)

Glutathione S-conjugate transporter (2):
Peaxi162Scf00045g02134, Peaxi162Scf00061g00226

MapMan bin: External stimuli response > toxic compounds > arsenic > vacuolar sequestration
Identifier: 26.7.2.4
Parent bin: External stimuli response > toxic compounds > arsenic
Child terms with annotated genes: External stimuli response > toxic compounds > arsenic > vacuolar sequestration > glutathione S-conjugate transporter (2)
